Pathway: Taurine and hypotaurine metabolism - Gluconobacter frateurii
KEGG pathway gfa00430
Organism: Gluconobacter frateurii (Prokaryotes > Bacteria > Alphaproteobacteria > Gluconobacter)
The steps and any description are KEGG's general ones. This genome's genes are matched to them by orthology.
Class: Metabolism > Metabolism of other amino acids

Reactions
Taurine => 5-L-Glutamyl-taurine. (5-L-Glutamyl)-peptide + Taurine <=> Peptide + 5-L-Glutamyl-taurine (R01687, EC 2.3.2.2). Catalysed by gamma-glutamyltranspeptidase / glutathione hydrolase: ggt (MKW11_03365), ggt (MKW11_07470), MKW11_07900.
